L-valine biosynthesis in Nocardioides ganghwensis

Class: Amino-acid biosynthesis. Proteins placed by automatic annotation (unreviewed entries).

Sub-pathway: L-valine from pyruvate
Step 1 of 4: acetolactate synthase (EC 2.2.1.6). Genes: ilvN (EUA07_08085, A0A4Q2SBU1), EUA07_08080 (A0A4Q2SBU5)
  2 pyruvate + H(+) = (2S)-2-acetolactate + CO2 [RHEA:25249]
Step 2 of 4: ketol-acid reductoisomerase (NADP(+)) (EC 1.1.1.86); ketol-acid reductoisomerase [NAD(P)(+)] (EC 1.1.1.383). Genes: ilvC (EUA07_08090, A0A4Q2SG86)
  (2R)-2,3-dihydroxy-3-methylbutanoate + NADP(+) = (2S)-2-acetolactate + NADPH + H(+) [RHEA:22068]
  (2R,3R)-2,3-dihydroxy-3-methylpentanoate + NADP(+) = (S)-2-ethyl-2-hydroxy-3-oxobutanoate + NADPH + H(+) [RHEA:13493]
Step 3 of 4: dihydroxy-acid dehydratase (EC 4.2.1.9). Genes: ilvD (EUA07_08040, A0A4Q2SFS6)
  (2R)-2,3-dihydroxy-3-methylbutanoate = 3-methyl-2-oxobutanoate + H2O [RHEA:24809]
  (2R,3R)-2,3-dihydroxy-3-methylpentanoate = (S)-3-methyl-2-oxopentanoate + H2O [RHEA:27694]
Step 4 of 4: branched-chain-amino-acid transaminase (EC 2.6.1.42). Genes: EUA07_08145 (A0A4V1RMK8)
  L-isoleucine + 2-oxoglutarate = (S)-3-methyl-2-oxopentanoate + L-glutamate [RHEA:24801]
  L-valine + 2-oxoglutarate = 3-methyl-2-oxobutanoate + L-glutamate [RHEA:24813]
  L-leucine + 2-oxoglutarate = 4-methyl-2-oxopentanoate + L-glutamate [RHEA:18321]
